7-cyano-7-deazaguanine biosynthesis in Persicimonas caeni

Class: Purine metabolism. Proteins placed by automatic annotation (unreviewed entries).

Member: 6-carboxytetrahydropterin synthase (EC 4.1.2.50). Genes: queD (FIV42_22310, A0A4Y6PYI5)
  7,8-dihydroneopterin 3'-triphosphate + H2O = 6-carboxy-5,6,7,8-tetrahydropterin + triphosphate + acetaldehyde + 2 H(+) [RHEA:27966]
Member: 7-carboxy-7-deazaguanine synthase (EC 4.3.99.3). Genes: queE (FIV42_14235, A0A4Y6PVU3)
  6-carboxy-5,6,7,8-tetrahydropterin + H(+) = 7-carboxy-7-carbaguanine + NH4(+) [RHEA:27974]
